Organism: Sorghum bicolor
Source: MapMan bin assignment (PLAZA 5.0)

Genes assigned to this bin (1):
- LOC8063819 (choline monooxygenase, chloroplastic)

MapMan bin: Secondary metabolism > betaines > glycinebetaine biosynthesis > choline monooxygenase
Identifier: 9.3.1.1
Parent bin: Secondary metabolism > betaines > glycinebetaine biosynthesis
